Glycolysis in Microbacterium saccharophilum

Class: Carbohydrate degradation. Proteins placed by automatic annotation (unreviewed entries).

Sub-pathway: D-glyceraldehyde 3-phosphate and glycerone phosphate from D-glucose
Step 2 of 4: glucose-6-phosphate isomerase (EC 5.3.1.9). Genes: pgi (FVP74_07905, A0A5C8I093)
  alpha-D-glucose 6-phosphate = beta-D-fructose 6-phosphate [RHEA:11816]
Step 3 of 4: 6-phosphofructokinase (EC 2.7.1.11). Genes: pfkA (FVP74_10155, A0A5C8I0H2)
  beta-D-fructose 6-phosphate + ATP = beta-D-fructose 1,6-bisphosphate + ADP + H(+) [RHEA:16109]
Step 4 of 4: fructose-bisphosphate aldolase (EC 4.1.2.13). Genes: fbaA (FVP74_06535, A0A5C8I8L3)
  beta-D-fructose 1,6-bisphosphate = D-glyceraldehyde 3-phosphate + dihydroxyacetone phosphate [RHEA:14729]

Sub-pathway: D-glyceraldehyde 3-phosphate from glycerone phosphate
Step 1 of 1: triose-phosphate isomerase (EC 5.3.1.1). Genes: tpiA (FVP74_13330, A0A5C8HS58)
  D-glyceraldehyde 3-phosphate = dihydroxyacetone phosphate [RHEA:18585]

Sub-pathway: pyruvate from D-glyceraldehyde 3-phosphate
Step 2 of 5: phosphoglycerate kinase (EC 2.7.2.3). Genes: pgk (FVP74_13335, A0A5C8HSA7)
  (2R)-3-phosphoglycerate + ATP = (2R)-3-phospho-glyceroyl phosphate + ADP [RHEA:14801]
Step 3 of 5: phosphoglycerate mutase (2,3-diphosphoglycerate-dependent) (EC 5.4.2.11); phosphoglycerate mutase (2,3-diphosphoglycerate-independent) (EC 5.4.2.12). Genes: gpmA (FVP74_14205, A0A5C8HTW1)
  (2R)-2-phosphoglycerate = (2R)-3-phosphoglycerate [RHEA:15901]
Step 4 of 5: phosphopyruvate hydratase (EC 4.2.1.11). Genes: eno (FVP74_06690, A0A5C8I5D6)
  (2R)-2-phosphoglycerate = phosphoenolpyruvate + H2O [RHEA:10164]
Step 5 of 5: pyruvate kinase (EC 2.7.1.40). Genes: pyk (FVP74_10865, A0A5C8HUT2)
  pyruvate + ATP = phosphoenolpyruvate + ADP + H(+) [RHEA:18157]
